EMBL GEMs Alteribacillus bidgolensis P4B CCM 7963 CECT 7998 DSM 25260 IBRC M 10614 KCTC 13821: Aromatic Acid Breakdown
Organism: Alteribacillus bidgolensis P4B CCM 7963 CECT 7998 DSM 25260 IBRC M 10614 KCTC 13821
3 reactions and 4 genes.
The model file names no subsystems; reactions are grouped by the subsystem or pathway that their identifiers have in BiGG, VMH, KEGG or MetaCyc, so a group may be only a fragment of its pathway.

- H+ [periplasm] + 3 Hydroxyphenylacetic acid [periplasm] → H+ [cytosol] + 3 Hydroxyphenylacetic acid [cytosol]. HPA permease, encoded by WP_091583399.1.
- H+ + Nicotinamide adenine dinucleotide - reduced + O2 + 3 Hydroxyphenylacetic acid → H2O + Nicotinamide adenine dinucleotide + 3-4-Dihydroxyphenylacetate in the cytosol. HPA monooxygenase (EC 1.14.14.9), encoded by WP_091584470.1 and WP_091587980.1.
- Phenylacetic acid [extracellular space] ⇌ Phenylacetic acid [periplasm]. Phenylacetic acid transport via outer membrane porin, encoded by WP_091584691.1.